Organism: Fragilariopsis cylindrus CCMP1102. Proteins placed by automatic annotation (unreviewed entries).

Sub-pathway: phosphatidylglycerol from CDP-diacylglycerol
Step 1 of 2: CDP-diacylglycerol--glycerol-3-phosphate 1-phosphatidyltransferase (EC 2.7.8.5). Genes: FRACYDRAFT_244906 (A0A1E7F1U2)
  a CDP-1,2-diacyl-sn-glycerol + sn-glycerol 3-phosphate = a 1,2-diacyl-sn-glycero-3-phospho-(1'-sn-glycero-3'-phosphate) + CMP + H(+) [RHEA:12593]

Pathway: phosphatidylglycerol biosynthesis (phospholipid metabolism) in Fragilariopsis cylindrus CCMP1102.
